# Cytoskeleton organisation

Organism: Marchantia polymorpha
Source: MapMan bin assignment (PLAZA 5.0)

Cytoskeleton organisation > microtubular network (72):
Mapoly0051s0102, Mapoly0119s0045, Mapoly0015s0073, Mapoly0036s0123, Mapoly0001s0076, Mapoly0073s0021, Mapoly0073s0066, Mapoly0032s0042, Mapoly0093s0013, Mapoly0016s0024, Mapoly0016s0130, Mapoly0045s0122, Mapoly0120s0003, Mapoly0037s0093, Mapoly0108s0011, Mapoly0065s0070, Mapoly0083s0015, Mapoly0019s0177, Mapoly0037s0019, Mapoly0057s0061, Mapoly0015s0183, Mapoly0087s0035, Mapoly0035s0021, Mapoly0052s0122, Mapoly0046s0055,
Mapoly0012s0174, Mapoly0083s0058, Mapoly0004s0273, Mapoly0001s0406, Mapoly0118s0019, Mapoly0001s0427, Mapoly0028s0089, Mapoly0022s0156, Mapoly0065s0078, Mapoly0070s0015, Mapoly0060s0012, Mapoly0098s0023, Mapoly0239s0006, Mapoly0025s0108, Mapoly0034s0119, Mapoly0109s0047, Mapoly0011s0101, Mapoly0030s0095, Mapoly0098s0032, Mapoly0004s0117, Mapoly0029s0045, Mapoly0099s0003, Mapoly0051s0002, Mapoly0109s0019, Mapoly0009s0235,
Mapoly0022s0169, Mapoly0007s0134, Mapoly0158s0010, Mapoly0191s0002, Mapoly0114s0009, Mapoly0001s0408, Mapoly0042s0051, Mapoly0043s0089, Mapoly0040s0110, Mapoly0061s0132, Mapoly0066s0086, Mapoly0084s0084, Mapoly0032s0110, Mapoly0077s0014, Mapoly0026s0062, Mapoly0055s0096, Mapoly0016s0205, Mapoly0064s0039, Mapoly0005s0208, Mapoly0121s0024, Mapoly0061s0068, Mapoly0032s0050

Cytoskeleton organisation > microfilament network (37):
Mapoly0134s0041, Mapoly0078s0045, Mapoly0116s0052, Mapoly0030s0115, Mapoly0047s0045, Mapoly0133s0047, Mapoly0106s0026, Mapoly0006s0266, Mapoly0121s0042, Mapoly0002s0013, Mapoly0016s0139, Mapoly0138s0020, Mapoly0063s0047, Mapoly0099s0038, Mapoly0002s0131, Mapoly0019s0138, Mapoly0006s0298, Mapoly0044s0037, Mapoly0026s0075, Mapoly0024s0078, Mapoly0012s0190, Mapoly0060s0011, Mapoly0006s0028, Mapoly0001s0106, Mapoly0178s0012,
Mapoly0002s0253, Mapoly0016s0137, Mapoly0087s0075, Mapoly0013s0121, Mapoly0061s0057, Mapoly0024s0124, Mapoly0132s0041, Mapoly0149s0023, Mapoly0074s0004, Mapoly0156s0006, Mapoly0007s0099, Mapoly0090s0056

Cytoskeleton organisation > actin and tubulin folding (20):
Mapoly0002s0046, Mapoly0006s0079, Mapoly0009s0121, Mapoly0013s0040, Mapoly0016s0206, Mapoly0027s0144, Mapoly0038s0031, Mapoly0039s0061, Mapoly0041s0007, Mapoly0047s0069, Mapoly0049s0105, Mapoly0051s0088, Mapoly0052s0054, Mapoly0057s0039, Mapoly0057s0080, Mapoly0071s0007, Mapoly0094s0008, Mapoly0099s0028, Mapoly0156s0015, Mapoly0224s0005

Cytoskeleton organisation > nuclear dynamics (6):
Mapoly0001s0286, Mapoly0045s0101, Mapoly0050s0062, Mapoly0116s0017, Mapoly0147s0033, Mapoly0160s0011

Cytoskeleton organisation > plastid movement (4):
Mapoly0022s0043, Mapoly0022s0156, Mapoly0025s0092, Mapoly0074s0042

Cytoskeleton organisation > cytoskeleton-plasma membrane-cell wall interface (1):
Mapoly0036s0046

Cytoskeleton organisation > endoplasmic reticulum-cytoskeleton-plasma membrane interface (1):
Mapoly0022s0097

Identifier: 20
Child terms with annotated genes: Cytoskeleton organisation > microtubular network (72); Cytoskeleton organisation > microfilament network (37); Cytoskeleton organisation > actin and tubulin folding (20); Cytoskeleton organisation > nuclear dynamics (6); Cytoskeleton organisation > plastid movement (4); Cytoskeleton organisation > cytoskeleton-plasma membrane-cell wall interface (1); Cytoskeleton organisation > endoplasmic reticulum-cytoskeleton-plasma membrane interface (1)
